AGORA2 Staphylococcus vitulinus F1028: Squalene and cholesterol synthesis
Organism: Staphylococcus vitulinus F1028
6 reactions and 7 genes.

1. Hydroxymethylglutaryl CoA reductase (ir) (HMGCOARxi), EC 1.1.1.88
   2 H+ + Hydroxymethylglutaryl-CoA + 2 NADH → CoA + (R)-mevalonate + 2 NAD+  (cytosol)
   Genes: g.25042.CDS.2367
   MetaNetX MNXR14942

2. Mevalonate Kinase (ATP) Cytosol (MEVK1c)
   ATP + (R)-mevalonate → (R)-5-phosphonatomevalonate(3-) + ADP + H+  (cytosol)
   Genes: g.25042.CDS.2032 or g.25042.CDS.2559
   MetaNetX MNXR3507

3. Phosphomevalonate Kinase, Cytosol (PMEVKc)
   (R)-5-phosphonatomevalonate(3-) + ATP → (R)-5-Diphosphomevalonate + ADP  (cytosol)
   Genes: g.25042.CDS.1990
   MetaNetX MNXR69766

4. Diphosphomevalonate Decarboxylase, Cytosol (DPMVDc)
   (R)-5-Diphosphomevalonate + ATP → ADP + CO2 + Isopentenyl diphosphate + phosphate  (cytosol)
   Genes: g.25042.CDS.2105
   MetaNetX MNXR68753

5. Isopentenyl-Diphosphate D-Isomerase (IPDDI), EC 5.3.3.2
   Isopentenyl diphosphate ⇌ Dimethylallyl diphosphate  (cytosol)
   Genes: g.25042.CDS.2133
   Rhea 23287; KEGG R01123; MetaNetX MNXR100796

6. Hydroxymethylglutaryl CoA synthase (HMGCOAS), EC 2.3.3.10
   CoA + H+ + Hydroxymethylglutaryl-CoA ⇌ Acetoacetyl-CoA + Acetyl-CoA + H2O  (cytosol)
   Genes: g.25042.CDS.2259
   MetaNetX MNXR100660